Folate biosynthesis in Christensenella minuta DSM 22607

Genome GCF_003628755.1 (Clostridia); 2 of 9 orthologous groups present.

- NIF3, GTP cyclohydrolase II (COG0327; EC 3.5.4.16): B1H56_RS04360 (WP_066518541.1, 370 aa)
- FolC, Folylpolyglutamate synthase/Dihydrofolate synthase (COG0285; EC 6.3.2.12;EC 6.3.2.17): B1H56_RS05155 (WP_066518215.1, 368 aa)
Not found in this genome: FolE (COG0302), FolE2 (COG1469), PhoA (COG1785), FolB (COG1539), FolK (COG0801), FolP (COG0294), FolA (COG0262)
